LPERR02G21010 targets
Leersia perrieri, PlantRegMap

Method: promoter motif matches that lie in conserved elements or pass the FunTFBS conservation filter

Targets with a functional binding site (FunTFBS) (5):
LPERR01G34840, LPERR02G20530, LPERR08G02830, LPERR10G02790, LPERR12G02120

Targets with a motif in a conserved element (44):
EPlLPEG00000000648, EPlLPEG00000001043, EPlLPEG00000001220, EPlLPEG00000001393, EPlLPEG00000001630, LPERR01G07150, LPERR01G10440, LPERR01G16340, LPERR01G23260, LPERR01G31710, LPERR01G31790, LPERR01G36760, LPERR02G02670, LPERR02G06040, LPERR02G13370, LPERR02G26010, LPERR03G01580, LPERR03G03220, LPERR03G15240, LPERR03G17240, LPERR03G26030, LPERR03G26040, LPERR03G33740, LPERR03G34950, LPERR04G10770,
LPERR04G12960, LPERR04G15640, LPERR04G17630, LPERR04G21970, LPERR05G04230, LPERR05G21790, LPERR06G01430, LPERR06G07830, LPERR07G16250, LPERR07G20850, LPERR07G20860, LPERR08G04060, LPERR08G09490, LPERR08G13680, LPERR08G15440, LPERR09G13270, LPERR11G11030, LPERR12G05610, LPERR12G16760
